A KEGG organism pathway
Organism: Miniopterus natalensis (Natal long-fingered bat) (Eukaryotes > Animals > Mammals > Chiroptera)
Projected from a reference pathway through KEGG orthologs, so not all of it need apply to this organism.

[Interactions and regulation (reference wiring, genes placed by orthology)]
* TSHB/CGA activates TSHR.
* TSHR activates GNAS/107529353 [GNAS] and GNAQ.
* GNAQ activates PLCB2 group (PLCB2, PLCB4, PLCB1, PLCB3).
* PLCB2 group activates Diacylglycerol and D-myo-Inositol 1,4,5-trisphosphate.
* D-myo-Inositol 1,4,5-trisphosphate activates ITPR1/ITPR2/ITPR3.
* Diacylglycerol activates PRKCA/PRKCB/PRKCG.
* PRKCA/PRKCB/PRKCG activates TTF1, TTF2, PAX8 and CREB1 group (CREB1, ATF2, ATF4, CREB3L3, CREB3L4, CREB3L1, CREB3L2, CREB3, CREB5, ATF6B).
* CREB1 group induces expression of TG.
* PAX8 induces expression of TG.
* TTF2 induces expression of TG.
* TTF1 induces expression of TG.
* GNAS/107529353 [GNAS] activates ADCY1 group (ADCY1, ADCY2, ADCY3, ADCY4, ADCY5, ADCY6, ADCY7, ADCY8, ADCY9).
* ADCY1 group activates 3',5'-Cyclic AMP.
* 3',5'-Cyclic AMP activates PRKACA/PRKACB.
* PRKACA/PRKACB activates TTF1, TTF2, PAX8 and CREB1 group.
* ASGR1/107544247 [ASGR2] binds TG.
* DUOXA2 activates DUOX1/DUOX2.
* 3-Iodo-L-tyrosine binds TG.
* 3,5-Diiodo-L-tyrosine binds TG.
* Triiodothyronine binds TG.
* Thyroxine binds TG.
* LRP2 binds TG.

[Genes]
* TSHB (107545279): thyrotropin subunit beta [K05251]
* CGA (107532807): glycoprotein hormones alpha chain [K08522]
* TSHR (107542654): thyrotropin receptor [K04249]
* GNAS (107529329): guanine nucleotide-binding protein G(s) subunit alpha isoforms short isoform X1 [K04632]
* 107529353: neuroendocrine secretory protein 55-like [K04632]
* ADCY1 (107526004): adenylate cyclase type 1 [K08041; EC 4.6.1.1]
* ADCY2 (107540528): adenylate cyclase type 2 [K08042; EC 4.6.1.1]
* ADCY3 (107534062): adenylate cyclase type 3 [K08043; EC 4.6.1.1]
* ADCY4 (107531740): adenylate cyclase type 4 [K08044; EC 4.6.1.1]
* ADCY5 (107527242): adenylate cyclase type 5 isoform X1 [K08045; EC 4.6.1.1]
* ADCY6 (107528232): adenylate cyclase type 6 isoform X1 [K08046; EC 4.6.1.1]
* ADCY7 (107531029): adenylate cyclase type 7 [K08047; EC 4.6.1.1]
* ADCY8 (107539500): adenylate cyclase type 8 isoform X1 [K08048; EC 4.6.1.1]
* ADCY9 (107535777): adenylate cyclase type 9 isoform X1 [K08049; EC 4.6.1.1]
* PRKACA (107544336): cAMP-dependent protein kinase catalytic subunit alpha [K04345; EC 2.7.11.11]
* PRKACB (107543188): cAMP-dependent protein kinase catalytic subunit beta isoform X1 [K04345; EC 2.7.11.11]
* GNAQ (107544926): guanine nucleotide-binding protein G(q) subunit alpha [K04634]
* PLCB2 (107542967): 1-phosphatidylinositol 4,5-bisphosphate phosphodiesterase beta-2 [K05858; EC 3.1.4.11]
* PLCB4 (107536366): 1-phosphatidylinositol 4,5-bisphosphate phosphodiesterase beta-4 isoform X1 [K05858; EC 3.1.4.11]
* PLCB1 (107536369): 1-phosphatidylinositol 4,5-bisphosphate phosphodiesterase beta-1 [K05858; EC 3.1.4.11]
* PLCB3 (107539797): 1-phosphatidylinositol 4,5-bisphosphate phosphodiesterase beta-3 [K05858; EC 3.1.4.11]
* PRKCA (107538300): protein kinase C alpha type [K02677; EC 2.7.11.13]
* PRKCB (107544745): protein kinase C beta type [K19662; EC 2.7.11.13]
* PRKCG (107540426): protein kinase C gamma type [K19663; EC 2.7.11.13]
* TTF1 (107524635): transcription termination factor 1 [K15225]
* TTF2 (107545304): transcription termination factor 2 [K15173; EC 5.6.2.-]
* PAX8 (107528648): paired box protein Pax-8 isoform X1 [K09293]
* CREB1 (107524712): cyclic AMP-responsive element-binding protein 1 isoform X1 [K05870]
* ATF2 (107532468): cyclic AMP-dependent transcription factor ATF-2 isoform X1 [K04450]
* ATF4 (107531265): cyclic AMP-dependent transcription factor ATF-4 [K04374]
* CREB3L3 (107525737): cyclic AMP-responsive element-binding protein 3-like protein 3 isoform X1 [K09048]
* CREB3L4 (107543873): cyclic AMP-responsive element-binding protein 3-like protein 4 [K09048]
* CREB3L1 (107530327): cyclic AMP-responsive element-binding protein 3-like protein 1 [K09048]
* CREB3L2 (107544136): cyclic AMP-responsive element-binding protein 3-like protein 2 isoform X1 [K09048]
* CREB3 (107544933): cyclic AMP-responsive element-binding protein 3 [K09048]
* CREB5 (107544390): cyclic AMP-responsive element-binding protein 5 isoform X1 [K09047]
* ATF6B (107539006): cyclic AMP-dependent transcription factor ATF-6 beta isoform X1 [K09049]
* TG (107539491): thyroglobulin [K10809]
* HSPA5 (107535485): 78 kDa glucose-regulated protein [K09490; EC 5.6.1.10]
* HSP90B1 (107545155): endoplasmin [K09487]
* CANX (107528428): calnexin [K08054]
* PDIA4 (107523800): protein disulfide-isomerase A4 [K09582; EC 5.3.4.1]
* ASGR1 (107544250): asialoglycoprotein receptor 1 [K10063]
* 107544247: asialoglycoprotein receptor 2-like [K10064]
* ITPR1 (107529142): inositol 1,4,5-trisphosphate receptor type 1 [K04958]
* ITPR2 (107525255): inositol 1,4,5-trisphosphate receptor type 2 [K04959]
* ITPR3 (107541588): inositol 1,4,5-trisphosphate receptor type 3 [K04960]
* SLC5A5 (107535368): sodium/iodide cotransporter [K14385]
* SLC26A4 (107526616): pendrin [K14702]
* TPO (107526670): thyroid peroxidase [K00431; EC 1.11.1.8]
* ATP1A1 (107545330): sodium/potassium-transporting ATPase subunit alpha-1 [K01539; EC 7.2.2.13]
* ATP1A4 (107538456): sodium/potassium-transporting ATPase subunit alpha-4 [K01539; EC 7.2.2.13]
* ATP1A3 (107534181): sodium/potassium-transporting ATPase subunit alpha-3 isoform X1 [K01539; EC 7.2.2.13]
* ATP1B4 (107537932): protein ATP1B4 isoform X1 [K01540]
* ATP1B3 (107534704): sodium/potassium-transporting ATPase subunit beta-3 [K01540]
* 107534499: sodium/potassium-transporting ATPase subunit beta [K01540]
* ATP1B1 (107529056): sodium/potassium-transporting ATPase subunit beta-1 [K01540]
* ATP1B2 (107544529): sodium/potassium-transporting ATPase subunit beta-2 [K01540]
* FXYD2 (107530783): sodium/potassium-transporting ATPase subunit gamma [K01538]
* IYD (107535960): iodotyrosine deiodinase 1 isoform X1 [K17231; EC 1.21.1.1]
* DUOXA2 (107536164): dual oxidase maturation factor 2 [K17232]
* DUOX1 (107536153): dual oxidase 1 [K13411; EC 1.6.3.1, 1.11.1.-]
* DUOX2 (107536249): dual oxidase 2 [K13411; EC 1.6.3.1, 1.11.1.-]
* GPX3 (107537976): glutathione peroxidase 3 [K00432; EC 1.11.1.9]
* GPX2 (107545682): glutathione peroxidase 2 [K00432; EC 1.11.1.9]
* 107543157: epididymal secretory glutathione peroxidase-like [K00432; EC 1.11.1.9]
* GPX8 (107527162): probable glutathione peroxidase 8 isoform X1 [K00432; EC 1.11.1.9]
* GPX1 (107529364): glutathione peroxidase 1 [K00432; EC 1.11.1.9]
* GPX7 (107535405): glutathione peroxidase 7 [K00432; EC 1.11.1.9]
* GSR (107534101): glutathione reductase, mitochondrial [K00383; EC 1.8.1.7]
* 107534491: serum albumin-like [K16141]
* ALB (107534492): serum albumin [K16141]
* TTR (107524205): transthyretin [K20731]
* SERPINA7 (107532136): thyroxine-binding globulin [K20734]
* LRP2 (107546254): low-density lipoprotein receptor-related protein 2 [K06233]

[Compounds on the reference map, across all species]
H2O; NADPH; NADP+; Oxygen; Hydrogen peroxide; Glutathione; Calcium cation; D-Glucose 6-phosphate; D-Ribose 5-phosphate; Glutathione disulfide; Diacylglycerol; D-Xylulose 5-phosphate; Potassium cation; 3',5'-Cyclic AMP; Iodide; 3,5-Diiodo-L-tyrosine; D-myo-Inositol 1,4,5-trisphosphate; Sodium cation; Thyroxine; Triiodothyronine; 3-Iodo-L-tyrosine

Name of this pathway: Thyroid hormone synthesis - Miniopterus natalensis (Natal long-fingered bat)
KEGG pathway mna04918
Class: Organismal Systems > Endocrine system

Thyroid hormones triiodothyronine (T3) and thyroxine (T4) are essential for normal development, growth and metabolic homeostasis in all vertebrates, and synthesized in the thyroid gland. The functional unit of the thyroid gland is the follicle, delimited by a monolayer of thyrocytes. Polarized thyrocytes surround the follicular lumen; with their basal and apical surfaces facing the bloodstream and the lumen, respectively. To synthesize thyroid hormones, thyrocytes take up iodide at their basal side and concentrate it into the lumen. They also secrete in this lumen the specialized protein thyroglobulin (TG) which serves as a store for the hormones. In the follicular lumen oxidation of iodine, iodination of tyrosines (MIT, 3-monoiodotyrosine; DIT, 3,5-diiodotyrosine) and coupling of iodotyrosines takes place on tyrosine residues in TG, resulting in T3 and T4 synthesis. Iodinated TG is resorbed through the apical membrane and degraded to form T3/T4 in lysosomes; the T3/T4 is then secreted through the basal membrane.

[Related pathways]
* Tyrosine metabolism; Glutathione metabolism; Calcium signaling pathway; Lysosome; Peroxisome; Tight junction
